Phytohormone action > auxin > perception and signal transduction
Glycine max, MapMan bin assignment (PLAZA 5.0)

Identifier: 11.2.2
Parent bin: Phytohormone action > auxin
Child terms with annotated genes: Phytohormone action > auxin > perception and signal transduction > substrate adaptor of SCF ubiquitin ligase (TIR1/AFB) (14); Phytohormone action > auxin > perception and signal transduction > transcriptional repressor (IAA/AUX) (62); Phytohormone action > auxin > perception and signal transduction > transcriptional co-repressor (TPL/TPR) (11); Phytohormone action > auxin > perception and signal transduction > signal mediator (ARF7/ARF19) (7)

Phytohormone action > auxin > perception and signal transduction > substrate adaptor of SCF ubiquitin ligase (TIR1/AFB) (14):
AFB3A, AFB3B, LOC100775877, LOC100776213, LOC100788040, LOC100788342, LOC100799915, LOC100802672, LOC100807836, LOC100808522, TIR1A, TIR1B, TIR1C, TIR1D

Phytohormone action > auxin > perception and signal transduction > transcriptional repressor (IAA/AUX) (62):
LOC100777024 LOC100789143 SLR1 LOC100808466 LOC100792134 LOC100796888 LOC100779400 GH1 LOC100784866 LOC100305535 LOC100804096 LOC100527777 LOC100810013 LOC100799244 LOC100818083 LOC100783359 LOC100778529 LOC100780752 LOC100783140 LOC100499872 LOC100818376 LOC100815447 LOC100806699 LOC102665969 AUX22
LOC100811879 LOC100799088 LOC100800212 LOC100793397 LOC100785203 LOC100802759 Glyma.10G000700 LOC100804593 LOC100305794 LOC100804782 LOC100803754 AUX28 LOC100810762 LOC100815098 LOC100795749 LOC100803065 LOC100780214 Glyma.10G180000 LOC100527033 LOC100527448 LOC100799875 LOC100781660 LOC100781847 LOC100793822 LOC100803986
LOC100500373 LOC100809479 LOC100818881 LOC100804423 LOC100789251 LOC100785733 LOC100813788 LOC100783314 LOC100791342 LOC100795203 LOC100500488 Glyma.06G091700

Phytohormone action > auxin > perception and signal transduction > transcriptional co-repressor (TPL/TPR) (11):
LOC100799941, LOC100777441, LOC100790282, LOC100782671, LOC100793575, LOC100798219, LOC100795759, LOC100793517, LOC100800771, LOC100805156, LOC100808421

Phytohormone action > auxin > perception and signal transduction > signal mediator (ARF7/ARF19) (7):
- LOC100790644 (auxin response factor 19)
- LOC100791531 (auxin response factor 19)
- LOC100804628 (auxin response factor 19)
- LOC100805456 (auxin response factor 19)
- LOC100815277 (auxin response factor 19)
- LOC100816054 (auxin response factor 19)
- LOC100817780 (auxin response factor 19)
